Pathway: Fatty acid biosynthesis - Berkelbacteria bacterium GW2011_GWE1_39_12
KEGG pathway bbgw00061
Organism: Berkelbacteria bacterium GW2011_GWE1_39_12 (Prokaryotes > Bacteria > Bacteria incertae sedis > Bacteria candidate phyla)
Projected from a reference pathway through KEGG orthologs, so not all of it need apply to this organism.
Class: Metabolism > Lipid metabolism

Reactions:
* (3R)-3-Hydroxybutanoyl-[acyl-carrier protein] <=> But-2-enoyl-[acyl-carrier protein]. (3R)-3-Hydroxybutanoyl-[acyl-carrier protein] <=> But-2-enoyl-[acyl-carrier protein] + H2O (R04428, EC 4.2.1.59). Catalysed by 3-hydroxyacyl-[acyl-carrier-protein] dehydratase: fabZ (UT28_C0001G0504).
* (3R)-3-Hydroxyhexanoyl-[acyl-carrier protein] <=> trans-Hex-2-enoyl-[acp]. (3R)-3-Hydroxyhexanoyl-[acyl-carrier protein] <=> trans-Hex-2-enoyl-[acp] + H2O (R04954, EC 4.2.1.59). Catalysed by 3-hydroxyacyl-[acyl-carrier-protein] dehydratase: fabZ.
* (3R)-3-Hydroxyoctanoyl-[acyl-carrier protein] <=> trans-Oct-2-enoyl-[acp]. (3R)-3-Hydroxyoctanoyl-[acyl-carrier protein] <=> trans-Oct-2-enoyl-[acp] + H2O (R04537, EC 4.2.1.59). Catalysed by 3-hydroxyacyl-[acyl-carrier-protein] dehydratase: fabZ.
* (3R)-3-Hydroxydecanoyl-[acyl-carrier protein] <=> trans-Dec-2-enoyl-[acp]. (3R)-3-Hydroxydecanoyl-[acyl-carrier protein] <=> trans-Dec-2-enoyl-[acp] + H2O (R04535, EC 4.2.1.59). Catalysed by 3-hydroxyacyl-[acyl-carrier-protein] dehydratase: fabZ.
* (3R)-3-Hydroxydodecanoyl-[acyl-carrier protein] <=> trans-Dodec-2-enoyl-[acp]. (3R)-3-Hydroxydodecanoyl-[acyl-carrier protein] <=> trans-Dodec-2-enoyl-[acp] + H2O (R04965, EC 4.2.1.59). Catalysed by 3-hydroxyacyl-[acyl-carrier-protein] dehydratase: fabZ.
* (3R)-3-Hydroxytetradecanoyl-[acyl-carrier protein] <=> trans-Tetradec-2-enoyl-[acp]. (3R)-3-Hydroxytetradecanoyl-[acyl-carrier protein] <=> trans-Tetradec-2-enoyl-[acp] + H2O (R04568, EC 4.2.1.59). Catalysed by 3-hydroxyacyl-[acyl-carrier-protein] dehydratase: fabZ.
* (3R)-3-Hydroxypalmitoyl-[acyl-carrier protein] <=> trans-Hexadec-2-enoyl-[acp]. (3R)-3-Hydroxypalmitoyl-[acyl-carrier protein] <=> trans-Hexadec-2-enoyl-[acp] + H2O (R04544, EC 4.2.1.59). Catalysed by 3-hydroxyacyl-[acyl-carrier-protein] dehydratase: fabZ.
* Acetyl-CoA + Malonyl-[acyl-carrier protein] => Acetoacetyl-[acp]. Acetyl-CoA + Malonyl-[acyl-carrier protein] <=> Acetoacetyl-[acp] + CoA + CO2 (R10707, EC 2.3.1.180). Catalysed by 3-oxoacyl-[acyl-carrier-protein] synthase III: fabH (UT28_C0001G0503).
* (3R)-3-Hydroxyacyl-[acyl-carrier protein] <=> trans-2,3-Dehydroacyl-[acyl-carrier protein]. (3R)-3-Hydroxyacyl-[acyl-carrier protein] <=> trans-2,3-Dehydroacyl-[acyl-carrier protein] + H2O (R10208, EC 4.2.1.59). Catalysed by 3-hydroxyacyl-[acyl-carrier-protein] dehydratase: fabZ.
* (3R)-3-Hydroxyoctadecanoyl-[acyl-carrier protein] <=> (2E)-Octadecenoyl-[acp]. (3R)-3-Hydroxyoctadecanoyl-[acyl-carrier protein] <=> (2E)-Octadecenoyl-[acp] + H2O (R07764, EC 2.3.1.-, 4.2.1.-). Catalysed by 3-hydroxyacyl-[acyl-carrier-protein] dehydratase: fabZ.
